Organism: Haloferax denitrificans ATCC 35960. Proteins placed by automatic annotation (unreviewed entries).

Member: geranylgeranylglycerol-phosphate geranylgeranyltransferase (EC 2.5.1.42). Genes: ubiA (C438_13464, M0J3C9)
  sn-3-O-(geranylgeranyl)glycerol 1-phosphate + (2E,6E,10E)-geranylgeranyl diphosphate = 2,3-bis-O-(geranylgeranyl)-sn-glycerol 1-phosphate + diphosphate [RHEA:18109]
Member: sn-glycerol-1-phosphate dehydrogenase (EC 1.1.1.261). Genes: egsA (C438_18690, M0IXL6)
  sn-glycerol 1-phosphate + NAD(+) = dihydroxyacetone phosphate + NADH + H(+) [RHEA:21412]
  sn-glycerol 1-phosphate + NADP(+) = dihydroxyacetone phosphate + NADPH + H(+) [RHEA:21416]
Member: phosphoglycerol geranylgeranyltransferase (EC 2.5.1.41). Genes: C438_14356 (M0IZP9)
  sn-glycerol 1-phosphate + (2E,6E,10E)-geranylgeranyl diphosphate = sn-3-O-(geranylgeranyl)glycerol 1-phosphate + diphosphate [RHEA:23404]
Member: CDP-2,3-bis-(O-geranylgeranyl)-sn-glycerol synthase (EC 2.7.7.67). Genes: carS (C438_09272, M0JAL8)
  2,3-bis-O-(geranylgeranyl)-sn-glycerol 1-phosphate + CTP + H(+) = CDP-2,3-bis-O-(geranylgeranyl)-sn-glycerol + diphosphate [RHEA:25690]

Pathway: glycerophospholipid metabolism (membrane lipid metabolism) in Haloferax denitrificans ATCC 35960.
